Pentose phosphate pathway in Campylobacter hominis ATCC BAA-381

Class: Carbohydrate degradation. Proteins placed by automatic annotation (unreviewed entries).

Sub-pathway: D-glyceraldehyde 3-phosphate and beta-D-fructose 6-phosphate from D-ribose 5-phosphate and D-xylulose 5-phosphate (non-oxidative stage)
Step 2 of 3: transaldolase (EC 2.2.1.2). Genes: tal (CHAB381_1306, A7I2W6)
  D-sedoheptulose 7-phosphate + D-glyceraldehyde 3-phosphate = D-erythrose 4-phosphate + beta-D-fructose 6-phosphate [RHEA:17053]
